Organism: Kytococcus aerolatus. Proteins placed by automatic annotation (unreviewed entries).

Other members. Genes: SAMN05445756_1950 (A0A212U580)

Pathway: L-methionine biosynthesis via salvage pathway (amino-acid biosynthesis) in Kytococcus aerolatus.
